Organism: Enterococcus dispar ATCC 51266. Proteins placed by automatic annotation (unreviewed entries).

Sub-pathway: L-glutamate 5-semialdehyde from L-glutamate
Step 1 of 2: glutamate 5-kinase (EC 2.7.2.11). Genes: proB (OMK_02021, S0K515)
  L-glutamate + ATP = L-glutamyl 5-phosphate + ADP [RHEA:14877]
Step 2 of 2: glutamate-5-semialdehyde dehydrogenase (EC 1.2.1.41). Genes: proA (OMK_02022, S1NC01)
  L-glutamate 5-semialdehyde + phosphate + NADP(+) = L-glutamyl 5-phosphate + NADPH + H(+) [RHEA:19541]

Sub-pathway: L-proline from L-glutamate 5-semialdehyde
Step 1 of 1: pyrroline-5-carboxylate reductase (EC 1.5.1.2). Genes: proC (OMK_01814, S1P0V0)
  L-proline + NAD(+) = (S)-1-pyrroline-5-carboxylate + NADH + 2 H(+) [RHEA:14105]
  L-proline + NADP(+) = (S)-1-pyrroline-5-carboxylate + NADPH + 2 H(+) [RHEA:14109]
Step 1 of 1: pyrroline-5-carboxylate reductase (EC 1.5.1.2). Genes: proC (OMK_00019, S0KGN8)
  L-proline + NADP(+) = (S)-1-pyrroline-5-carboxylate + NADPH + 2 H(+) [RHEA:14109]
  L-proline + NAD(+) = (S)-1-pyrroline-5-carboxylate + NADH + 2 H(+) [RHEA:14105]

Pathway: L-proline biosynthesis (amino-acid biosynthesis) in Enterococcus dispar ATCC 51266.
